Type II secretion/Type IV pili in Limnobaculum parvum HYN0051

Genome GCF_003096015.2 (Gammaproteobacteria); 16 of 27 orthologous groups present.

- GspC, Type II secretion system/type IV pili GspC/PulC/PilP protein, contains PDZ domain (COG3031): HYN51_RS12185 (WP_108900277.1, 153 aa), HYN51_RS13210 (WP_108900448.1, 258 aa)
- GspD, Type II/type III secretion systems/type IV pilus secretin GspD/PulD/PilQ/YscC/InvG/EscC/HrcC,GspD/ SctC family (COG1450): HYN51_RS13205 (WP_108900447.1, 675 aa)
- GspE, Type II secretion system/type IV pilus assembly ATPase GspE/PulE/PilB (COG2804): HYN51_RS11440 (WP_108902042.1, 485 aa), HYN51_RS13200 (WP_108900446.1, 494 aa)
- GspF, Type II secretion system/type IV pilus membrane platform protein GspF/PulF/PilC (COG1459): HYN51_RS11445 (WP_108900142.1, 396 aa), HYN51_RS13195 (WP_108900445.1, 402 aa)
- GspL, Type II secretion system/type IV pilus alignment protein GspL/PulL/PilM (COG4972): HYN51_RS14285 (WP_108900629.1, 287 aa)
- GspM, Type II secretion system/type IV pilus alignment protein GspM/PulM/PilN (COG3166): HYN51_RS14280 (WP_157953053.1, 181 aa)
- GspO, Type II secretion system/type IV prepilin peptidase GspO/PulO/PilD (COG1989): HYN51_RS11475 (WP_108900148.1, 269 aa), HYN51_RS13155 (WP_108900439.1, 271 aa)
- GspO, Type II secretion system/type IV prepilin peptidase GspO/PulO/PilD (COG2165): HYN51_RS03095 (WP_157952970.1, 161 aa), HYN51_RS13190 (WP_108900444.1, 158 aa)
- GspS, Type II secretion system pilotin GspS/PulS/OutS/YacC (COG6002): HYN51_RS03765 (WP_108901616.1, 116 aa)
- ComE, Type II secretion system/DNA uptake membrane channel ComE/HofQ (COG4796): HYN51_RS14265 (WP_108900625.1, 444 aa)
- PulJ, Type II secretion system protein PulJ/XcpW (COG4795): HYN51_RS03100 (WP_108901502.1, 201 aa), HYN51_RS13175 (WP_230514067.1, 225 aa)
- PilO, Type II secretion system/type IV pilus alignment protein PilO (COG3167): HYN51_RS14275 (WP_108900627.1, 189 aa)
- PilA, Type IV pilus major pilin PilA (COG4969): HYN51_RS11435 (WP_108900141.1, 149 aa)
- PilF, Type IV pilus assembly pilotin PilF, contains TPR repeats (COG3063): HYN51_RS03650 (WP_108901597.1, 235 aa), HYN51_RS12645 (WP_108900356.1, 1109 aa), HYN51_RS14765 (WP_230513985.1, 1184 aa)
- PilT, Type IV pilus retraction ATPase PilT/PilU (COG2805): HYN51_RS02450 (WP_108901389.1, 331 aa)
- PilV, Type IV pilus minor pilin/pseudopilin PilV (COG4967): HYN51_RS03110 (WP_108901504.1, 118 aa)
Not found in this genome: EpsS (COG6003), FimT (COG4970), GspN (COG6001), FimV (COG3170), PilE (COG4968), PilJ (COG6004), PilW (COG4966), PilX (COG4726), PilY1 (COG3419), PilX2 (COG6006), PilY2 (COG6005)
